# Photosynthesis > photophosphorylation > chlororespiration > NADH dehydrogenase-like (NDH) complex > assembly and maintenance > assembly factor (CRR1)

Organism: Aquilegia oxysepala
Source: MapMan bin assignment (PLAZA 5.0)

Genes assigned to this bin (1):
- Aqoxy7G00442

Identifier: 1.1.8.1.6.3
Parent bin: Photosynthesis > photophosphorylation > chlororespiration > NADH dehydrogenase-like (NDH) complex > assembly and maintenance
